A6J644
Organism: Rattus norvegicus (translated from human by orthology)
Identifier: A6J644

Regulation collected from pathway and interaction resources:
- A0A0G2JSI8 regulates transcription of A6J644 [HTRIdb; PMID 20610535]